L-phenylalanine biosynthesis in Trichophyton tonsurans CBS 112818

Class: Amino-acid biosynthesis. Proteins placed by automatic annotation (unreviewed entries).

Sub-pathway: phenylpyruvate from prephenate
Step 1 of 1: prephenate dehydratase (EC 4.2.1.51). Genes: TESG_00448 (F2RNI1)
  prephenate + H(+) = 3-phenylpyruvate + CO2 + H2O [RHEA:21648]
